# CGB8
Organism: Homo sapiens
Evidence: text mining, prediction, high-throughput screens or automatic expansion of pathway diagrams; not curated as such by hand
Identifier: P0DN86
Protein name: Choriogonadotropin subunit beta 3

Text-mined or predicted regulation:
- PRKACB (cAMP-dependent protein kinase catalytic subunit beta) acts on CGB8 [NetworKIN; PMID 17570479]
- PRKG1 (cGMP-dependent protein kinase 1) acts on CGB8 [NetworKIN; PMID 17570479]
- ETS2 (Protein C-ets-2) induces transcription of CGB8 [ExTRI; PMID 10940479, 12511603]
- JUN (Transcription factor Jun) represses transcription of CGB8 [ExTRI, GEREDB, TFactS, TRRD, DoRothEA confidence D; PMID 10940479, 7983049]
- EGR1 (Early growth response protein 1) induces transcription of CGB8 [ExTRI; PMID 17872365]
- PPARG (Peroxisome proliferator-activated receptor gamma) induces transcription of CGB8 [GEREDB; PMID 11564716]
- SP1 (Transcription factor Sp1) induces transcription of CGB8 [ExTRI; PMID 10551788]
- SP3 (Transcription factor Sp3) induces transcription of CGB8 [ExTRI, GEREDB; PMID 14715707]
- Transcription factors without a cited paper, each regulates transcription of CGB8: CTCF, FOS [PAZAR, DoRothEA confidence D]
- Phosphorylation at Ser86 by PRKACB [KEA; PMID 17570479]
- Phosphorylation at Ser116 by PRKG1 [KEA; PMID 17570479]
- Phosphorylation at Thr117 by PRKACB [KEA; PMID 17570479]